RNA processing > pre-mRNA splicing > U2-type-intron-specific major spliceosome > U1 small nuclear ribonucleoprotein particle (snRNP) > protein factor (U1A)
Acer truncatum, MapMan bin assignment (PLAZA 5.0)

Identifier: 16.2.1.1.2
Parent bin: RNA processing > pre-mRNA splicing > U2-type-intron-specific major spliceosome > U1 small nuclear ribonucleoprotein particle (snRNP)

Genes assigned to this bin (1):
- Atru.chr5.1134
